EMBL GEMs Mycobacterium brumae: Redox Metabolism
Organism: Mycobacterium brumae
7 reactions and 10 genes.
The model file names no subsystems; reactions are grouped by the subsystem or pathway that their identifiers have in BiGG, VMH, KEGG or MetaCyc, so a group may be only a fragment of its pathway.

- Mycothiol (reduced) + Bimane => 2 H+ + Bimane conjugated mycothiol (mtb) in the cytosol. BMNMSHS, no gene assigned.
- ATP + L-Cysteine + 1D-myo-inositol 2-deoxy-D-glucopyranoside => AMP + 2 H+ + Diphosphate + Cys-1D-myo-inositol 2-deoxy-D-glucopyranoside in the cytosol. Cys-1D-myo-inositol 2-deoxy-D-glucopyranoside synthase, encoded by WP_090587968.1.
- 2 H+ [cytosol] + Menaquinol 8 [cytosol] + 0.5 O2 [cytosol] => H2O [cytosol] + Menaquinone 8 [cytosol] + 2 H+ [extracellular space]. CYTBD2, encoded by WP_090585871.1 and WP_090585875.1 and WP_090585878.1 and WP_090585881.1.
- Hydrogen peroxide + Methanol => Formaldehyde + 2 H2O in the cytosol. Peroxidase (multiple substrates) (EC 1.11.1.7), encoded by WP_090593073.1.
- Formaldehyde + H2O + Nicotinamide adenine dinucleotide => Formate + 2 H+ + Nicotinamide adenine dinucleotide - reduced in the cytosol. Aldehyde dehydrogenase  formaldehyde  NAD (EC 1.2.1.46), encoded by WP_090586104.1 or WP_090590453.1 or WP_090593589.1.
- ATP + Coenzyme A + Formate => AMP + Formyl-CoA + Diphosphate in the cytosol. FORMCOAL, no gene assigned.
- Formyl-CoA + H2O => Coenzyme A + Formate + H+ in the cytosol. Formyl coa hydrolase (EC 3.1.2.10), encoded by WP_090584735.1.